Organism: Cannabis sativa subsp. indica

Inferred computationally, by protein orthology, from the curated rice pathway; names of forms and residue numbers follow that pathway's proteins.

Steps in order:

Step 1: Glutamate--cysteine ligase
Inputs: L-Cys + L-Glu + ATP
Outputs: gGluCys + Pi + ADP
Location: cytosol
Enzyme or catalyst: PK18903.1, glutamate-cysteine ligase activity (EC 6.3.2.2)
Where:
  L-Cys = L-cysteine zwitterion
  L-Glu = L-glutamate(1-)
  gGluCys = L-gamma-glutamyl-L-cysteinate(1-)
Follows, from another pathway: 5-oxoprolinase (ATP-hydrolysing)
Next: step 2

Step 2: glutathione synthetase
Inputs: gGluCys + ATP + Gly
Outputs: GSH + Pi + ADP
Location: cytosol
Enzyme or catalyst: PK08954.1, glutathione synthase activity (EC 6.3.2.3)
Where:
  Gly = glycine zwitterion
  GSH = glutathionate(1-)

Members (2): PK08954.1, PK18903.1

Pathway: Glutathione biosynthesis
Plant Reactome R-CSK-1119483

Parent pathway: Cofactor biosyntheses